Pathway: Tryptophan metabolism - Candidatus Pseudothioglobus singularis
KEGG pathway tsn00380
Organism: Candidatus Pseudothioglobus singularis (Prokaryotes > Bacteria > other Gammaproteobacteria > Pseudothioglobus)
Genes are placed on KEGG's reference pathway by orthology. The organism may not use every step.
Class: Metabolism > Amino acid metabolism

## Reactions
* 3-Hydroxy-L-kynurenine => 3-Hydroxyanthranilate. 3-Hydroxy-L-kynurenine + H2O <=> 3-Hydroxyanthranilate + L-Alanine (R02668, EC 3.7.1.3). Catalysed by kynureninase: W908_06070, W908_08205.
* Indole-3-acetaldehyde => Indole-3-acetate. Indole-3-acetaldehyde + NAD+ + H2O <=> Indole-3-acetate + NADH + H+ (R02678, EC 1.2.1.3). Catalysed by aldehyde dehydrogenase (NAD+): W908_03365, W908_05380.
* L-Formylkynurenine => Formylanthranilate. L-Formylkynurenine + H2O <=> Formylanthranilate + L-Alanine (R03936, EC 3.7.1.3). Catalysed by kynureninase: W908_06070, W908_08205.
* L-Kynurenine => Anthranilate. L-Kynurenine + H2O <=> Anthranilate + L-Alanine (R00987, EC 3.7.1.3). Catalysed by kynureninase: W908_06070, W908_08205.
* 2-Oxoadipate => Glutaryl-CoA. 2-Oxoadipate + CoA + NAD+ <=> Glutaryl-CoA + CO2 + NADH + H+ (R01933, EC 1.2.1.-). Catalysed by dihydrolipoyl dehydrogenase: W908_07500; 2-oxoglutarate dehydrogenase E2 component (dihydrolipoamide succinyltransferase): W908_05705.
* Acetoacetyl-CoA => Acetyl-CoA. 2 Acetyl-CoA <=> CoA + Acetoacetyl-CoA (R00238, EC 2.3.1.9). Catalysed by acetyl-CoA C-acetyltransferase: W908_03165.
* 5-Hydroxyindoleacetaldehyde => 5-Hydroxyindoleacetate. 5-Hydroxyindoleacetaldehyde + NAD+ + H2O <=> 5-Hydroxyindoleacetate + H+ + NADH (R04903, EC 1.2.1.3). Catalysed by aldehyde dehydrogenase (NAD+): W908_03365, W908_05380.
